Pentose and glucuronate interconversion in Runella slithyformis DSM 19594

Class: Carbohydrate metabolism. Proteins placed by automatic annotation (unreviewed entries).

Member: glucuronate isomerase (EC 5.3.1.12). Genes: uxaC (Runsl_2283, A0A7U3ZK50)
  D-glucuronate = D-fructuronate [RHEA:13049]
  aldehydo-D-galacturonate = keto-D-tagaturonate [RHEA:27702]
Member: mannonate dehydratase (EC 4.2.1.8). Genes: Runsl_1200 (A0A7U3ZI35), uxuA (Runsl_2561, A0A7U3ZKL8), uxuA (Runsl_2844, A0A7U4E672)
  D-mannonate = 2-dehydro-3-deoxy-D-gluconate + H2O [RHEA:20097]
